# Lipid metabolism > lipid degradation > fatty acid degradation

Organism: Zostera marina
Source: MapMan bin assignment (PLAZA 5.0)

Lipid metabolism > lipid degradation > fatty acid degradation > peroxisomal long-chain acyl-CoA synthetase (LACS6/7) (1):
Zosma02g25920

Lipid metabolism > lipid degradation > fatty acid degradation > core beta-oxidation (8):
- Zosma01g36730
- Zosma03g27410
- Zosma03g33810
- Zosma05g01090
- Zosma05g04020
- Zosma05g13490
- Zosma06g19680
- Zosma06g21610

Lipid metabolism > lipid degradation > fatty acid degradation > alternative beta-oxidation (2):
- Zosma03g36060
- Zosma02g22460

Lipid metabolism > lipid degradation > fatty acid degradation > alpha-oxidation (1):
Zosma03g22720

Lipid metabolism > lipid degradation > fatty acid degradation > auxiliary degradation activities (4):
- Zosma02g23070
- Zosma03g22600
- Zosma03g25200
- Zosma04g05830

Lipid metabolism > lipid degradation > fatty acid degradation > glyoxylate cycle (5):
Zosma01g23350, Zosma01g31030, Zosma03g25000, Zosma05g29250, Zosma06g21680

Identifier: 5.7.3
Parent bin: Lipid metabolism > lipid degradation
Child terms with annotated genes: Lipid metabolism > lipid degradation > fatty acid degradation > peroxisomal long-chain acyl-CoA synthetase (LACS6/7) (1); Lipid metabolism > lipid degradation > fatty acid degradation > core beta-oxidation (8); Lipid metabolism > lipid degradation > fatty acid degradation > alternative beta-oxidation (2); Lipid metabolism > lipid degradation > fatty acid degradation > alpha-oxidation (1); Lipid metabolism > lipid degradation > fatty acid degradation > auxiliary degradation activities (4); Lipid metabolism > lipid degradation > fatty acid degradation > glyoxylate cycle (5)
